One subsystem of Path2Models BMID000000141357, a genome-scale metabolic model of Methylovorus sp. (strain MP688): 29 reactions and 38 genes.
The model assigns no subsystems; reactions are grouped by the KEGG pathway of their KEGG reaction, so a group may be only a fragment of its pathway. Arrows are two-way because the pipeline did not curate directions.

1. L-serine hydro-lyase [adding 1-C-(indol-3-yl)glycerol 3-phosphate; L-tryptophan and glyceraldehyde-3-phosphate-forming], EC 4.2.1.20
   H2O + D-glyceraldehyde 3-phosphate + L-tryptophan zwitterion <=> L-serine + (1S,2R)-1-C-(indol-3-yl)glycerol 3-phosphate(2-)  (intracellular)
   Genes: MPQ_1610 or MPQ_1611 or MetaCyc_GHJT_1611_MONOMER

2. (1S,2R)-1-C-(indol-3-yl)glycerol 3-phosphate D-glyceraldehyde-3-phosphate-lyase, EC 4.1.2.8, 4.2.1.20
   indole + D-glyceraldehyde 3-phosphate <=> (1S,2R)-1-C-(indol-3-yl)glycerol 3-phosphate(2-)  (intracellular)
   Genes: MPQ_1610 or MetaCyc_GHJT_1610_MONOMER or MetaCyc_GHJT_1611_MONOMER

3. 1-(2-Carboxyphenylamino)-1-deoxy-D-ribulose-5-phosphate carboxy-lyase(cyclizing), EC 4.1.1.48
   H(+) + 1-(2-carboxylatophenylamino)-1-deoxy-D-ribulose 5-phosphate(3-) <=> CO(2) + H2O + (1S,2R)-1-C-(indol-3-yl)glycerol 3-phosphate(2-)  (intracellular)
   Genes: MPQ_2457 or MetaCyc_GHJT_2457_MONOMER

4. prephenate hydro-lyase (decarboxylating; phenylpyruvate-forming), EC 1.3.1.12, 4.2.1.51, 4.2.1.91
   H(+) + prephenate <=> CO(2) + H2O + keto-phenylpyruvate  (intracellular)
   Genes: MPQ_1598

5. L-arogenate hydro-lyase (decarboxylating; L-phenylalanine-forming), EC 4.2.1.51, 4.2.1.91
   H(+) + L-arogenate(1-) <=> CO(2) + H2O + L-phenylalanine  (intracellular)
   Genes: MPQ_1598

6. Prephenate:NAD+ oxidoreductase(decarboxylating), EC 1.3.1.12, 1.3.1.43, 1.3.1.52
   prephenate + NAD(+) <=> NADH(2-) + CO(2) + 3-(4-hydroxyphenyl)pyruvate  (intracellular)
   Genes: MPQ_1164 or MetaCyc_GHJT_1164_MONOMER

7. L-tyrosine:2-oxoglutarate aminotransferase, EC 2.6.1.1, 2.6.1.5, 2.6.1.57, 2.6.1.9
   2-oxoglutarate + L-tyrosine zwitterion <=> 3-(4-hydroxyphenyl)pyruvate + L-glutamate  (intracellular)
   Genes: MPQ_1336 or MPQ_0280 or MPQ_1596

8. Prephenate:NADP+ oxidoreductase(decarboxylating), EC 1.3.1.13, 1.3.1.43
   CO(2) + 3-(4-hydroxyphenyl)pyruvate + NADPH <=> NADP(+) + prephenate  (intracellular)
   Genes: MPQ_1164 or MetaCyc_GHJT_1164_MONOMER

9. Shikimate:NADP+ 3-oxidoreductase, EC 1.1.1.25, 1.1.1.282
   H(+) + NADPH + 3-Dehydroshikimate <=> NADP(+) + shikimate  (intracellular)
   Genes: MPQ_2436 or MetaCyc_GHJT_2436_MONOMER

10. ATP:shikimate 3-phosphotransferase, EC 2.7.1.71
   H(+) + 3-phosphoshikimate + ADP <=> ATP + shikimate  (intracellular)
   Genes: MPQ_2448 or MetaCyc_GHJT_2448_MONOMER

11. Shikimate:pyrroloquinoline-quinone 3-oxidoreductase, EC 1.1.5.8, 1.1.99.25
   3-Dehydroshikimate + pyrroloquinoline quinol(3-) <=> pyrroloquinoline quinone + shikimate  (intracellular)
   Genes: MPQ_2436

12. shikimate:NAD+ 3-oxidoreductase, EC 1.1.1.-, 1.1.1.25, 1.1.1.282
   H(+) + NADH(2-) + 3-Dehydroshikimate <=> shikimate + NAD(+)  (intracellular)
   Genes: MPQ_2436

13. L-phenylalanine:NAD+ oxidoreductase (deaminating), EC 1.4.1.20, 1.4.1.9
   H2O + NAD(+) + L-phenylalanine <=> H(+) + NADH(2-) + NH4(+) + keto-phenylpyruvate  (intracellular)
   Genes: MPQ_0280 or MPQ_1336 or MPQ_1596

14. chorismate pyruvate-lyase (amino-accepting; anthranilate-forming), EC 4.1.3.27
   H(+) + anthranilate + H2O + pyruvate <=> NH4(+) + chorismate(2-)  (intracellular)
   Genes: MPQ_2460 or MPQ_2461

15. 5-O-(1-Carboxyvinyl)-3-phosphoshikimate phosphate-lyase (chorismate-forming), EC 4.2.3.5
   chorismate(2-) + phosphate <=> 5-O-(1-carboxylatovinyl)-3-phosphonatoshikimate  (intracellular)
   Genes: MPQ_0618 or MetaCyc_GHJT_618_MONOMER

16. Phosphoenolpyruvate:3-phosphoshikimate 5-O-(1-carboxyvinyl)-transferase, EC 2.5.1.19
   3-phosphoshikimate + phosphoenolpyruvate <=> 5-O-(1-carboxylatovinyl)-3-phosphonatoshikimate + phosphate  (intracellular)
   Genes: MPQ_1163 or MetaCyc_GHJT_1163_MONOMER

17. Chorismate pyruvate-lyase (amino-accepting), EC 4.1.3.27
   H(+) + anthranilate + pyruvate + L-glutamate <=> chorismate(2-) + L-glutamine zwitterion  (intracellular)
   Genes: MPQ_2460 or MPQ_2461 or MetaCyc_GHJT_56_MONOMER or MetaCyc_GHJT_2460_MONOMER or MetaCyc_GHJT_2461_MONOMER

18. Chorismate pyruvatemutase, EC 5.4.99.5
   chorismate(2-) <=> prephenate  (intracellular)
   Genes: MPQ_1598 or MetaCyc_GHJT_1598_MONOMER

19. L-Phenylalanine:oxygen oxidoreductase (deaminating), EC 1.4.3.2
   H2O + dioxygen + L-phenylalanine <=> NH4(+) + keto-phenylpyruvate + hydrogen peroxide  (intracellular)
   Genes: MPQ_0280 or MPQ_1336 or MPQ_1596

20. L-Tyrosine:oxygen oxidoreductase (deaminating), EC 1.4.3.2
   H(+) + H2O + dioxygen + L-tyrosine zwitterion <=> H(+) + NH4(+) + 3-(4-hydroxyphenyl)pyruvate + hydrogen peroxide  (intracellular)
   Genes: MPQ_0280 or MPQ_1336 or MPQ_1596

21. L-tyrosine:pyruvate aminotransferase, EC 2.6.1.58
   pyruvate + L-tyrosine zwitterion <=> 3-(4-hydroxyphenyl)pyruvate + L-alanine zwitterion  (intracellular)
   Genes: MPQ_0280 or MPQ_1336 or MPQ_1596

22. L-phenylalanine:pyruvate aminotransferase, EC 2.6.1.58
   pyruvate + L-phenylalanine <=> keto-phenylpyruvate + L-alanine zwitterion  (intracellular)
   Genes: MPQ_0280 or MPQ_1336 or MPQ_1596

23. L-Phenylalanine:2-oxoglutarate aminotransferase, EC 2.6.1.1, 2.6.1.24, 2.6.1.42, 2.6.1.5, 2.6.1.57, 2.6.1.58, 2.6.1.60, 2.6.1.7, 2.6.1.9
   2-oxoglutarate + L-phenylalanine <=> keto-phenylpyruvate + L-glutamate  (intracellular)
   Genes: MPQ_0280 or MPQ_1596 or MPQ_1336

24. L-serine hydro-lyase (adding indole; L-tryptophan-forming), EC 4.2.1.122, 4.2.1.20
   H2O + L-tryptophan zwitterion <=> indole + L-serine  (intracellular)
   Genes: MPQ_1611 or MPQ_1610 or MetaCyc_GHJT_1611_MONOMER

25. Phosphoenolpyruvate:D-erythrose-4-phosphate C-(1-carboxyvinyl)transferase (phosphate hydrolysing, 2-carboxy-2-oxoethyl-forming), EC 2.5.1.54, 4.1.2.15
   H2O + D-erythrose 4-phosphate(2-) + phosphoenolpyruvate <=> 7-phospho-2-dehydro-3-deoxy-D-arabino-heptonate + phosphate  (intracellular)
   Genes: MPQ_1000 or MPQ_1595 or MetaCyc_GHJT_1000_MONOMER or MetaCyc_GHJT_1595_MONOMER

26. 2-Dehydro-3-deoxy-D-arabino-heptonate 7-phosphate phosphate-lyase (cyclyzing), EC 4.2.3.4, 4.6.1.3
   (-)-3-dehydroquinate + phosphate <=> 7-phospho-2-dehydro-3-deoxy-D-arabino-heptonate  (intracellular)
   Genes: MPQ_2447 or MetaCyc_GHJT_2447_MONOMER

27. N-(5-Phospho-D-ribosyl)anthranilate:pyrophosphate phosphoribosyl-transferase, EC 2.4.2.18
   anthranilate + 5-phosphoribosyl diphosphate <=> diphosphate(3-) + N-(5-phosphonato-beta-D-ribosyl)anthranilate  (intracellular)
   Genes: MPQ_2459 or MetaCyc_GHJT_2459_MONOMER

28. N-(5-Phospho-beta-D-ribosyl)anthranilate ketol-isomerase, EC 5.3.1.24
   N-(5-phosphonato-beta-D-ribosyl)anthranilate <=> 1-(2-carboxylatophenylamino)-1-deoxy-D-ribulose 5-phosphate(3-)  (intracellular)
   Genes: MPQ_1612 or MetaCyc_GHJT_1612_MONOMER

29. 3-Dehydroquinate hydro-lyase, EC 4.2.1.10
   H2O + 3-Dehydroshikimate <=> (-)-3-dehydroquinate  (intracellular)
   Genes: MPQ_0025 or MetaCyc_GHJT_25_MONOMER

Genes: MPQ_1610, MPQ_1611, MetaCyc_GHJT_1611_MONOMER, MPQ_1336, MPQ_0280, MPQ_1596, MPQ_1000, MPQ_1595, MetaCyc_GHJT_1000_MONOMER, MetaCyc_GHJT_1595_MONOMER, MPQ_0618, MetaCyc_GHJT_618_MONOMER, MetaCyc_GHJT_1610_MONOMER, MPQ_2457, MetaCyc_GHJT_2457_MONOMER, MPQ_1612, MetaCyc_GHJT_1612_MONOMER, MPQ_2459, MetaCyc_GHJT_2459_MONOMER, MPQ_2460, MPQ_2461, MetaCyc_GHJT_56_MONOMER, MetaCyc_GHJT_2460_MONOMER, MetaCyc_GHJT_2461_MONOMER, MPQ_1598, MetaCyc_GHJT_1598_MONOMER, MPQ_1164, MetaCyc_GHJT_1164_MONOMER, MPQ_1163, MetaCyc_GHJT_1163_MONOMER, MPQ_2448, MetaCyc_GHJT_2448_MONOMER, MPQ_2436, MetaCyc_GHJT_2436_MONOMER, MPQ_0025, MetaCyc_GHJT_25_MONOMER, MPQ_2447, MetaCyc_GHJT_2447_MONOMER

Subsystem: Phenylalanine, tyrosine and tryptophan biosynthesis